Pathway: alpha-Linolenic acid metabolism - Corynebacterium sanguinis
KEGG pathway csan00592
Organism: Corynebacterium sanguinis (Prokaryotes > Bacteria > Actinomycetota > Corynebacterium)
Genes are placed on KEGG's reference pathway by orthology. The organism may not use every step.
Class: Metabolism > Lipid metabolism

[Reactions]
  OPC8-CoA => trans-2-Enoyl-OPC8-CoA. OPC8-CoA + FAD <=> trans-2-Enoyl-OPC8-CoA + FADH2 (R07888, EC 1.3.3.6). Catalysed by acyl-CoA oxidase: E3227_07355.
  OPC6-CoA => trans-2-Enoyl-OPC6-CoA. OPC6-CoA + FAD <=> trans-2-Enoyl-OPC6-CoA + FADH2 (R07892, EC 1.3.3.6). Catalysed by acyl-CoA oxidase: E3227_07355.
  OPC4-CoA => trans-2-Enoyl-OPC4-CoA. OPC4-CoA + FAD <=> trans-2-Enoyl-OPC4-CoA + FADH2 (R07896, EC 1.3.3.6). Catalysed by acyl-CoA oxidase: E3227_07355.
